# Carbon fixation pathways in prokaryotes - Neisseria sicca
KEGG pathway nsc00720
Organism: Neisseria sicca (Prokaryotes > Bacteria > Betaproteobacteria > Neisseria)
Derived from the reference map by orthology, which does not show that the pathway is active here.
Class: Metabolism > Energy metabolism

[Phosphate acetyltransferase-acetate kinase pathway, acetyl-CoA => acetate (module M00579, complete in this genome)]
(1) Acetyl-CoA <=> Acetyl phosphate. Acetyl-CoA + Orthophosphate <=> CoA + Acetyl phosphate (R00230, EC 2.3.1.8). Catalysed by phosphate acetyltransferase: pta (J7445_01490).
(2) Acetyl phosphate <=> Acetate. ATP + Acetate <=> ADP + Acetyl phosphate (R00315, EC 2.7.2.1). Catalysed by acetate kinase: J7445_06590, J7445_08605.

[Reductive citrate cycle (Arnon-Buchanan cycle) (module M00173, partly present)]
(1) Acetyl-CoA => Pyruvate. Reaction R01196 or R10866. No gene is listed for this step.
(2) Pyruvate => Phosphoenolpyruvate. ATP + Pyruvate + H2O <=> AMP + Phosphoenolpyruvate + Orthophosphate (R00199, EC 2.7.9.2). Catalysed by pyruvate, water dikinase: ppsA (J7445_02905).
(3) Phosphoenolpyruvate => Oxaloacetate. Orthophosphate + Oxaloacetate <=> H2O + Phosphoenolpyruvate + CO2 (R00345, EC 4.1.1.31). Catalysed by phosphoenolpyruvate carboxylase: ppc (J7445_08690).
(4) Oxaloacetate => (S)-Malate. (S)-Malate + NAD+ <=> Oxaloacetate + NADH + H+ (R00342, EC 1.1.1.37). Catalysed by malate dehydrogenase: J7445_05415.
(5) (S)-Malate <=> Fumarate. (S)-Malate <=> Fumarate + H2O (R01082, EC 4.2.1.2). Catalysed by fumarate hydratase, class I: J7445_07470; fumarate hydratase, class II: fumC (J7445_06245).
(6) Fumarate <=> Succinate. Quinone + Succinate <=> Hydroquinone + Fumarate (R02164, EC 1.3.5.1). Catalysed by succinate dehydrogenase flavoprotein subunit: sdhA (J7445_01970); succinate dehydrogenase iron-sulfur subunit: J7445_01975; succinate dehydrogenase cytochrome b subunit: sdhC (J7445_01960); succinate dehydrogenase membrane anchor subunit: sdhD (J7445_01965).
(7) Succinate => Succinyl-CoA. ATP + Succinate + CoA <=> ADP + Orthophosphate + Succinyl-CoA (R00405, EC 6.2.1.5). Catalysed by succinyl-CoA synthetase alpha subunit: sucD (J7445_02020); succinyl-CoA synthetase beta subunit: sucC (J7445_02015).
(8) Succinyl-CoA => 2-Oxoglutarate. Reaction R01197. No gene is listed for this step.
(9) 2-Oxoglutarate => Isocitrate. Isocitrate + NADP+ <=> 2-Oxoglutarate + CO2 + NADPH + H+ (R00267, EC 1.1.1.42). Catalysed by isocitrate dehydrogenase: J7445_01400.
(10) Isocitrate => cis-Aconitate. Isocitrate <=> cis-Aconitate + H2O (R01900, EC 4.2.1.3). Catalysed by aconitate hydratase 2 / 2-methylisocitrate dehydratase: acnB (J7445_01580).
(11) cis-Aconitate => Citrate. Citrate <=> cis-Aconitate + H2O (R01325, EC 4.2.1.3). Catalysed by aconitate hydratase 2 / 2-methylisocitrate dehydratase: acnB.
(12) Citrate => (3S)-Citryl-CoA. Reaction R01322. No gene is listed for this step.
(13) (3S)-Citryl-CoA => Oxaloacetate + Acetyl-CoA. Reaction R00354. No gene is listed for this step.

[Further reactions]
* Acetyl-CoA => Malonyl-CoA. ATP + Acetyl-CoA + HCO3- <=> ADP + Orthophosphate + Malonyl-CoA (R00742, EC 6.4.1.2). Catalysed by acetyl-CoA carboxylase, biotin carboxylase subunit: accC (J7445_00705); acetyl-CoA carboxylase carboxyl transferase subunit alpha: J7445_05085; acetyl-CoA carboxylase carboxyl transferase subunit beta: J7445_06720; acetyl-CoA carboxylase biotin carboxyl carrier protein: J7445_00715.
* Formate + Tetrahydrofolate => 10-Formyltetrahydrofolate. Tetrahydrofolate + Formate + ATP <=> ADP + Orthophosphate + 10-Formyltetrahydrofolate (R00943, EC 6.3.4.3). Catalysed by formate--tetrahydrofolate ligase: J7445_00725.
* 10-Formyltetrahydrofolate => 5,10-Methenyltetrahydrofolate. 5,10-Methenyltetrahydrofolate + H2O <=> 10-Formyltetrahydrofolate + H+ (R01655, EC 3.5.4.9). Catalysed by methylenetetrahydrofolate dehydrogenase (NADP+) / methenyltetrahydrofolate cyclohydrolase: folD (J7445_11855).
* 5,10-Methenyltetrahydrofolate => 5,10-Methylenetetrahydrofolate. 5,10-Methylenetetrahydrofolate + NADP+ <=> 5,10-Methenyltetrahydrofolate + NADPH (R01220, EC 1.5.1.5). Catalysed by methylenetetrahydrofolate dehydrogenase (NADP+) / methenyltetrahydrofolate cyclohydrolase: folD.
* 5,10-Methylenetetrahydrofolate => 5-Methyltetrahydrofolate. 5-Methyltetrahydrofolate + NAD+ <=> 5,10-Methylenetetrahydrofolate + NADH + H+ (R07168, EC 1.5.1.54). Catalysed by methylenetetrahydrofolate reductase (NADH): metF (J7445_04670).

[Modules complete in this genome]
* Phosphate acetyltransferase-acetate kinase pathway, acetyl-CoA => acetate (M00579)
